# Pyruvate metabolism - Petroclostridium sp. X23
KEGG pathway petr00620
Organism: Petroclostridium sp. X23 (Prokaryotes > Bacteria > Clostridia > Petroclostridium)
Derived from the reference map by orthology, which does not show that the pathway is active here.
Class: Metabolism > Carbohydrate metabolism

Pyruvate oxidation, pyruvate => acetyl-CoA (module M00307, complete in this genome)
1. Pyruvate + Thiamin diphosphate => 2-(alpha-Hydroxyethyl)thiamine diphosphate. Reaction R00014. No gene is listed for this step.
2. 2-(alpha-Hydroxyethyl)thiamine diphosphate + Enzyme N6-(lipoyl)lysine => [Dihydrolipoyllysine-residue acetyltransferase] S-acetyldihydrolipoyllysine + Thiamin diphosphate. Reaction R03270. No gene is listed for this step.
3. [Dihydrolipoyllysine-residue acetyltransferase] S-acetyldihydrolipoyllysine <=> Acetyl-CoA + Enzyme N6-(dihydrolipoyl)lysine. Acetyl-CoA + Enzyme N6-(dihydrolipoyl)lysine <=> CoA + [Dihydrolipoyllysine-residue acetyltransferase] S-acetyldihydrolipoyllysine (R02569, EC 2.3.1.12). Catalysed by pyruvate dehydrogenase E2 component (dihydrolipoyllysine-residue acetyltransferase): QKW49_12905, QKW49_14390, QKW49_14420.
  Alternative to steps 1-3: Pyruvate => Acetyl-CoA. Pyruvate + CoA + NAD+ <=> Acetyl-CoA + CO2 + NADH + H+ (R00209, EC 1.2.1.104). Catalysed by dihydrolipoyl dehydrogenase: lpdA (QKW49_12900), lpdA (QKW49_14385), lpdA (QKW49_14415), lpdA (QKW49_15075); pyruvate dehydrogenase E2 component (dihydrolipoyllysine-residue acetyltransferase): QKW49_12905, QKW49_14390, QKW49_14420. Alternatively: 2 Reduced ferredoxin + Acetyl-CoA + CO2 + 2 H+ <=> 2 Oxidized ferredoxin + Pyruvate + CoA (R01196, EC 1.2.7.1, 1.2.7.11). Catalysed by 2-oxoglutarate/2-oxoacid ferredoxin oxidoreductase subunit alpha: QKW49_02350; 2-oxoglutarate/2-oxoacid ferredoxin oxidoreductase subunit beta: QKW49_02345; pyruvate-ferredoxin/flavodoxin oxidoreductase: nifJ (QKW49_17625), nifJ (QKW49_22485). Alternatively: Pyruvate + CoA + Oxidized flavodoxin <=> Acetyl-CoA + CO2 + Reduced flavodoxin (R10866, EC 1.2.8.1). Catalysed by pyruvate-ferredoxin/flavodoxin oxidoreductase: nifJ.
4. Enzyme N6-(dihydrolipoyl)lysine <=> Enzyme N6-(lipoyl)lysine. Enzyme N6-(dihydrolipoyl)lysine + NAD+ <=> Enzyme N6-(lipoyl)lysine + NADH + H+ (R07618, EC 1.8.1.4). Catalysed by dihydrolipoyl dehydrogenase: lpdA.

Phosphate acetyltransferase-acetate kinase pathway, acetyl-CoA => acetate (module M00579, complete in this genome)
1. Acetyl-CoA <=> Acetyl phosphate. Acetyl-CoA + Orthophosphate <=> CoA + Acetyl phosphate (R00230, EC 2.3.1.8). Catalysed by phosphate acetyltransferase: pta (QKW49_03765).
2. Acetyl phosphate <=> Acetate. ATP + Acetate <=> ADP + Acetyl phosphate (R00315, EC 2.7.2.1). Catalysed by acetate kinase: QKW49_03760, QKW49_14470.

Further reactions
  Pyruvate <=> Phosphoenolpyruvate. ATP + Pyruvate + Orthophosphate <=> AMP + Phosphoenolpyruvate + Diphosphate (R00206, EC 2.7.9.1). Catalysed by pyruvate, orthophosphate dikinase: ppdK (QKW49_02080).
  Phosphoenolpyruvate => Pyruvate. ATP + Pyruvate <=> ADP + Phosphoenolpyruvate (R00200, EC 2.7.1.40). Catalysed by pyruvate kinase: pyk (QKW49_07035).
  Acetyl-CoA + Formate <=> Pyruvate. Acetyl-CoA + Formate <=> CoA + Pyruvate (R00212, EC 2.3.1.54). Catalysed by formate C-acetyltransferase: pflB (QKW49_01800), pflB (QKW49_07575), pflB (QKW49_15455).
  Acetate <=> Acetyl adenylate. ATP + Acetate <=> Diphosphate + Acetyl adenylate (R00316, EC 6.2.1.1). Catalysed by acetyl-CoA synthetase: QKW49_05970.
  Acetyl adenylate <=> Acetyl-CoA. Acetyl adenylate + CoA <=> AMP + Acetyl-CoA (R00236, EC 6.2.1.1). Catalysed by acetyl-CoA synthetase: QKW49_05970.
  Acetyl-CoA => Acetoacetyl-CoA. 2 Acetyl-CoA <=> CoA + Acetoacetyl-CoA (R00238, EC 2.3.1.9). Catalysed by acetyl-CoA C-acetyltransferase: QKW49_25210.
  Acetyl-CoA => (R)-2-Hydroxybutane-1,2,4-tricarboxylate. Acetyl-CoA + H2O + 2-Oxoglutarate <=> (R)-2-Hydroxybutane-1,2,4-tricarboxylate + CoA (R00271, EC 2.3.3.14). Catalysed by homocitrate synthase NifV: QKW49_13980, QKW49_13985.
  (S)-Malate <=> Pyruvate. (S)-Malate + NAD+ <=> Pyruvate + CO2 + NADH + H+ (R00214, EC 1.1.1.38). Catalysed by malate dehydrogenase (oxaloacetate-decarboxylating): QKW49_00775, QKW49_14680, QKW49_20885.
  Acetyl-CoA <=> Acetate. Acetyl-CoA + Propanoate <=> Acetate + Propanoyl-CoA (R00928, EC 2.8.3.1). Catalysed by propionate CoA-transferase: QKW49_25195.
  Acetyl-CoA => alpha-Isopropylmalate. alpha-Isopropylmalate + CoA <=> Acetyl-CoA + 3-Methyl-2-oxobutanoic acid + H2O (R01213, EC 2.3.3.13). Catalysed by 2-isopropylmalate synthase: cimA (QKW49_15300), QKW49_15305.
  (R)-Lactate => Pyruvate. (R)-Lactate + 2 NAD+ + 2 Reduced ferredoxin <=> Pyruvate + 2 NADH + 2 Oxidized ferredoxin (R13049, EC 1.1.1.436). Catalysed by lactate dehydrogenase (NAD+,ferredoxin) subunit LctD: QKW49_19745; lactate dehydrogenase (NAD+,ferredoxin) subunit LctC: QKW49_19740; lactate dehydrogenase (NAD+,ferredoxin) subunit LctB: QKW49_19735.
  Phosphoenolpyruvate => Pyruvate. Nucleoside triphosphate + Pyruvate <=> NDP + Phosphoenolpyruvate (R02320, EC 2.7.1.40). Catalysed by pyruvate kinase: pyk.
  Oxaloacetate <=> Phosphoenolpyruvate. GTP + Oxaloacetate <=> GDP + Phosphoenolpyruvate + CO2 (R00431, EC 4.1.1.32). Catalysed by phosphoenolpyruvate carboxykinase (GTP): QKW49_14530.
  Oxaloacetate <=> Phosphoenolpyruvate. ITP + Oxaloacetate <=> IDP + Phosphoenolpyruvate + CO2 (R00726, EC 4.1.1.32). Catalysed by phosphoenolpyruvate carboxykinase (GTP): QKW49_14530.
  Oxaloacetate => Pyruvate. Oxaloacetate + 2 Sodium cation <=> Pyruvate + CO2 + 2 Sodium cation (R12212, EC 7.2.4.2). Catalysed by oxaloacetate decarboxylase (Na+ extruding) subunit alpha: QKW49_01390; carboxybiotin decarboxylase: QKW49_01385.
  (S)-Malate <=> Fumarate. (S)-Malate <=> Fumarate + H2O (R01082, EC 4.2.1.2). Catalysed by fumarate hydratase subunit alpha: QKW49_17035; fumarate hydratase subunit beta: QKW49_12190; fumarate hydratase, class II: fumC (QKW49_07890), fumC (QKW49_20905).
  (S)-Lactate <=> Pyruvate. (S)-Lactate + NAD+ <=> Pyruvate + NADH + H+ (R00703, EC 1.1.1.27). Catalysed by L-lactate dehydrogenase: QKW49_07895.
  (S)-Lactate <=> (R)-Lactate (R01450, EC 5.1.2.1). Catalysed by lactate racemase: larA (QKW49_13160), larA (QKW49_14325).
  (S)-Lactate => Pyruvate. (S)-Lactate + 2 NAD+ + 2 Reduced ferredoxin <=> Pyruvate + 2 NADH + 2 Oxidized ferredoxin (R13050, EC 1.1.1.436). Catalysed by lactate dehydrogenase (NAD+,ferredoxin) subunit LctD: QKW49_19745; lactate dehydrogenase (NAD+,ferredoxin) subunit LctC: QKW49_19740; lactate dehydrogenase (NAD+,ferredoxin) subunit LctB: QKW49_19735.
  Acetaldehyde <=> Acetyl-CoA. Acetaldehyde + CoA + NAD+ <=> Acetyl-CoA + NADH + H+ (R00228, EC 1.2.1.10). Catalysed by acetaldehyde dehydrogenase / alcohol dehydrogenase: adhE (QKW49_00595), adhE (QKW49_08505), adhE (QKW49_16110); acetaldehyde dehydrogenase: QKW49_00450.
  Ethanol <=> Acetaldehyde. Ethanol + NAD+ <=> Acetaldehyde + NADH + H+ (R00754, EC 1.1.1.1). Catalysed by S-(hydroxymethyl)glutathione dehydrogenase / alcohol dehydrogenase: QKW49_03785; acetaldehyde dehydrogenase / alcohol dehydrogenase: adhE.
  (R)-S-Lactoylglutathione => (R)-Lactate. (R)-S-Lactoylglutathione + H2O <=> Glutathione + (R)-Lactate (R01736, EC 3.1.2.6). Catalysed by hydroxyacylglutathione hydrolase: QKW49_25320.
  (R)-S-Lactoylglutathione <=> Methylglyoxal. (R)-S-Lactoylglutathione <=> Glutathione + Methylglyoxal (R02530, EC 4.4.1.5). Catalysed by lactoylglutathione lyase: QKW49_12925.

Modules complete in this genome
  Phosphate acetyltransferase-acetate kinase pathway, acetyl-CoA => acetate (M00579)
  Pyruvate oxidation, pyruvate => acetyl-CoA (M00307)
